# Ubiquinone and other terpenoid-quinone biosynthesis - Pseudarthrobacter defluvii
KEGG pathway pdel00130
Organism: Pseudarthrobacter defluvii (Prokaryotes > Bacteria > Actinomycetota > Pseudarthrobacter)
Genes are placed on KEGG's reference pathway by orthology. The organism may not use every step.
Class: Metabolism > Metabolism of cofactors and vitamins

Ubiquinone (UQ), also called coenzyme Q, and plastoquinone (PQ) are electron carriers in oxidative phosphorylation and photosynthesis, respectively. The quinoid nucleus of ubiquinone is derived from the shikimate pathway; 4-hydroxybenzoate is directly formed from chorismate in bacteria, while it can be formed from either chorismate or tyrosine in yeast. The following biosynthesis of terpenoid moiety involves reactions of prenylation, decarboxylation, and three hydroxylations alternating with three methylations. The order of these reactions are somewhat different between bacteria and yeast. Phylloquinone (vitamin K1), menaquinone (vitamin K2), and tocopherol (vitamin E) are fat-soluble vitamins. Phylloquinone is a compound present in all photosynthetic plants serving as a cofactor for photosystem I-mediated electron transport. Menaquinone is an obligatory component of the electron-transfer pathway in bacteria.

Menaquinone biosynthesis, chorismate (+ polyprenyl-PP) => menaquinol (module M00116, partly present)
1. Chorismate <=> Isochorismate (R01717, EC 5.4.4.2). Catalysed by menaquinone-specific isochorismate synthase: JCQ34_14285.
2. Isochorismate => 2-Succinyl-5-enolpyruvyl-6-hydroxy-3-cyclohexene-1-carboxylate. Isochorismate + 2-Oxoglutarate <=> 2-Succinyl-5-enolpyruvyl-6-hydroxy-3-cyclohexene-1-carboxylate + CO2 (R08165, EC 2.2.1.9). Catalysed by 2-succinyl-5-enolpyruvyl-6-hydroxy-3-cyclohexene-1-carboxylate synthase: menD (JCQ34_14305).
3. 2-Succinyl-5-enolpyruvyl-6-hydroxy-3-cyclohexene-1-carboxylate => (1R,6R)-6-Hydroxy-2-succinylcyclohexa-2,4-diene-1-carboxylate. Reaction R08166. No gene is listed for this step.
4. (1R,6R)-6-Hydroxy-2-succinylcyclohexa-2,4-diene-1-carboxylate => 2-Succinylbenzoate. 2-Succinylbenzoate + H2O <=> (1R,6R)-6-Hydroxy-2-succinylcyclohexa-2,4-diene-1-carboxylate (R04031, EC 4.2.1.113). Catalysed by o-succinylbenzoate synthase: JCQ34_14320.
5. 2-Succinylbenzoate => 2-Succinylbenzoyl-CoA. ATP + 2-Succinylbenzoate + CoA <=> AMP + Diphosphate + 2-Succinylbenzoyl-CoA (R04030, EC 6.2.1.26). Catalysed by o-succinylbenzoate---CoA ligase: JCQ34_15540.
6. 2-Succinylbenzoyl-CoA <=> 1,4-Dihydroxy-2-naphthoyl-CoA. 2-Succinylbenzoyl-CoA <=> 1,4-Dihydroxy-2-naphthoyl-CoA + H2O (R07263, EC 4.1.3.36). Catalysed by naphthoate synthase: JCQ34_15535.
7. 1,4-Dihydroxy-2-naphthoyl-CoA => 1,4-Dihydroxy-2-naphthoate. Reaction R07262. No gene is listed for this step.
8. 1,4-Dihydroxy-2-naphthoate + all-trans-Polyprenyl diphosphate => Demethylmenaquinol. all-trans-Polyprenyl diphosphate + 1,4-Dihydroxy-2-naphthoate <=> Demethylmenaquinol + Diphosphate + CO2 (R10757, EC 2.5.1.74). Catalysed by 1,4-dihydroxy-2-naphthoate polyprenyltransferase: JCQ34_15545.
9. Demethylmenaquinol => Menaquinol. Demethylmenaquinol + S-Adenosyl-L-methionine <=> Menaquinol + S-Adenosyl-L-homocysteine (R09736, EC 2.1.1.163). Catalysed by demethylmenaquinone methyltransferase / 2-methoxy-6-polyprenyl-1,4-benzoquinol methylase: JCQ34_14280.

Further reactions
- 2-Methoxy-6-all-trans-polyprenyl-1,4-benzoquinol => 5-Methoxy-2-methyl-3-(all-trans-polyprenyl)benzene-1,4-diol. S-Adenosyl-L-methionine + 2-Methoxy-6-all-trans-polyprenyl-1,4-benzoquinol <=> S-Adenosyl-L-homocysteine + 5-Methoxy-2-methyl-3-(all-trans-polyprenyl)benzene-1,4-diol (R09737, EC 2.1.1.201). Catalysed by demethylmenaquinone methyltransferase / 2-methoxy-6-polyprenyl-1,4-benzoquinol methylase: JCQ34_14280.
- Phylloquinone => Phylloquinol. Phylloquinone + NADH + H+ <=> Phylloquinol + NAD+ (R03816, EC 1.6.5.2). Catalysed by NAD(P)H dehydrogenase (quinone): JCQ34_02085, JCQ34_18510.
- Menaquinone => Menaquinol. Menaquinone + H+ + NADH <=> Menaquinol + NAD+ (R02964, EC 1.6.5.2). Catalysed by NAD(P)H dehydrogenase (quinone): JCQ34_02085, JCQ34_18510.
- 2-Polyprenyl-6-methoxy-1,4-benzoquinone + S-Adenosyl-L-methionine <=> 2-Polyprenyl-3-methyl-6-methoxy-1,4-benzoquinone + S-Adenosyl-L-homocysteine (R08774). Catalysed by demethylmenaquinone methyltransferase / 2-methoxy-6-polyprenyl-1,4-benzoquinol methylase: JCQ34_14280.

Compounds on the reference map, across all species
L-Tyrosine; 4-Hydroxybenzoate; p-Coumaroyl-CoA; Chorismate; Geranyl diphosphate; Geranylgeranyl diphosphate; Ubiquinol; Ubiquinone; trans-Cinnamate; Homogentisate; 4-Coumarate; Menaquinone; Isochorismate; 3-(4-Hydroxyphenyl)pyruvate; Phylloquinone; alpha-Tocopherol; gamma-Tocopherol; 2-Succinylbenzoate; 4-Hydroxybenzoyl-CoA; 2-Succinylbenzoyl-CoA; Phylloquinol; 1,4-Dihydroxy-2-naphthoate; (R)-3-(4-Hydroxyphenyl)lactate; 4-(beta-D-Glucosyloxy)benzoate; all-trans-Nonaprenyl diphosphate; Phytyl diphosphate; 2-Polyprenylphenol; (1R,6R)-6-Hydroxy-2-succinylcyclohexa-2,4-diene-1-carboxylate; Menaquinol; all-trans-Polyprenyl diphosphate; 4-Hydroxy-3-polyprenylbenzoate; Vitamin K1 epoxide; Spirodilactone; Geranylhydroquinone; 2-Phytyl-1,4-naphthoquinone; delta-Tocopherol; beta-Tocopherol; alpha-Tocotrienol; beta-Tocotrienol; gamma-Tocotrienol; delta-Tocotrienol; 1,4-Dihydroxy-2-naphthoyl-CoA; 2-Methyl-6-phytylquinol; 2,3-Dimethyl-5-phytylquinol; 2-Succinyl-5-enolpyruvyl-6-hydroxy-3-cyclohexene-1-carboxylate; Plastoquinol-9; Futalosine; Dehypoxanthine futalosine; Cyclic dehypoxanthine futalosine; 1,4-Dihydroxy-6-naphthoate; Shikonin; 2-Polyprenyl-6-hydroxyphenol; 2-Polyprenyl-6-methoxyphenol; 3,4-Dihydroxy-5-polyprenylbenzoate; 3-Methoxy-4-hydroxy-5-polyprenylbenzoate; 2-Polyprenyl-3-methyl-6-methoxy-1,4-benzoquinone; 2-Polyprenyl-3-methyl-5-hydroxy-6-methoxy-1,4-benzoquinone; 2-Methyl-6-solanyl-1,4-benzoquinol; Geranyl-hydroxybenzoate; 3''-Hydroxy-geranylhydroquinone; Deoxyshikonin; Dihydroechinofuran; Dihydroshikonofuran; Demethylmenaquinol; 2-Methoxy-6-all-trans-polyprenyl-1,4-benzoquinol; 5-Methoxy-2-methyl-3-(all-trans-polyprenyl)benzene-1,4-diol; 2,3-Epoxymenaquinone; 6-Geranylgeranyl-2-methylbenzene-1,4-diol; 6-Geranylgeranyl-2,3-dimethylbenzene-1,4-diol; 3-[(1-Carboxyvinyl)oxy]benzoate; 6-Amino-6-deoxyfutalosine; Demethylphylloquinol; 3-Demethylubiquinol; 2-Carboxy-1,4-naphthoquinone

Related pathways
- Oxidative phosphorylation; Phenylalanine, tyrosine and tryptophan biosynthesis; Terpenoid backbone biosynthesis
